Organism: Methylophilus rhizosphaerae. Proteins placed by automatic annotation (unreviewed entries).

Member: UDP-glucose 4-epimerase (EC 5.1.3.2). Genes: SAMN05192566_0012 (A0A1G8YZL0)
  UDP-alpha-D-glucose = UDP-alpha-D-galactose [RHEA:22168]

Pathway: galactose metabolism (carbohydrate metabolism) in Methylophilus rhizosphaerae.
